Secondary metabolism > phenolics > flavonoid biosynthesis > flavonols
Secale cereale, MapMan bin assignment (PLAZA 5.0)

Identifier: 9.2.2.6
Parent bin: Secondary metabolism > phenolics > flavonoid biosynthesis
Child terms with annotated genes: Secondary metabolism > phenolics > flavonoid biosynthesis > flavonols > flavonol synthase (6)

Secondary metabolism > phenolics > flavonoid biosynthesis > flavonols > flavonol synthase (6):
- GWHGASIY030505
- GWHGASIY033463
- GWHGASIY033464
- GWHGASIY033478
- GWHGASIY033479
- GWHGASIY035225
